Phosphotransferase system (PTS) - Desulfomicrobium baculatum
KEGG pathway dba02060
Organism: Desulfomicrobium baculatum (Prokaryotes > Bacteria > Thermodesulfobacteriota > Desulfomicrobium)
Genes are placed on KEGG's reference pathway by orthology. The organism may not use every step.
Class: Environmental Information Processing > Membrane transport

The phosphoenolpyruvate (PEP)-dependent phosphotransferase system (PTS) is a major mechanism used by bacteria for uptake of carbohydrates, particularly hexoses, hexitols, and disaccharides, where the source of energy is from PEP. The PTS consists of two general components, enzyme I (EI) and histidine phosphocarrier protein (HPr), and of membrane-bound sugar specific permeases (enzymes II). Each enzyme II (EII) complex consists of one or two hydrophobic integral membrane domains (domains C and D) and two hydrophilic domains (domains A and B). EII complexes may exist as distinct proteins or as a single multidomain protein. The PTS catalyzes the uptake of carbohydrates and their conversion into their respective phosphoesters during transport. There are four successive phosphoryl transfers in the PTS. Initial autophosphorylation of EI, using PEP as a substrate, is followed by transfer of the phosphoryl group from EI to HPr. EIIA catalyzes the self-phosphoryl transfer from HPr after which the phosphoryl group is transferred to histidine or cysteine residues of EIIB. The sugar is transported through the membrane-bound EIIC and is phosphorylated by the appropriate sugar-specific EIIB.

[Interactions and regulation (reference wiring, genes placed by orthology)]
* Dbac_3315 [ptsI] activates Dbac_3314 [ptsH] by phosphorylation.
* Dbac_3314 [ptsH] activates the complex of Dbac_3313 [manZ] + Dbac_0146 [manXa] by phosphorylation.
* The complex of Dbac_3313 [manZ] + Dbac_0146 [manXa] is linked to D-Mannose 6-phosphate (relation type not given).
* D-Mannose is linked to the complex of Dbac_3313 [manZ] + Dbac_0146 [manXa] (relation type not given).
* Nitrogen is linked to Dbac_2617 [ptsN]/Dbac_0148 [ptsN] (relation type not given).

[Genes]
* Dbac_3315: phosphoenolpyruvate-protein phosphotransferase [K08483; EC 2.7.3.9]
* Dbac_3314: phosphocarrier, HPr family [K02784]
* Dbac_0146: PTS system fructose subfamily IIA component [K02793; EC 2.7.1.191]
* Dbac_3313: PTS system mannose/fructose/sorbose family IID component [K02796]
* Dbac_2617: putative PTS IIA-like nitrogen-regulatory protein PtsN [K02806; EC 2.7.1.-]
* Dbac_0148: putative PTS IIA-like nitrogen-regulatory protein PtsN [K02806; EC 2.7.1.-]
